One subsystem of AGORA2 Rikenella microfusus DSM 15922, a genome-scale metabolic model of Rikenella microfusus DSM 15922, version 2.01: 7 reactions and 8 genes.

reaction | equation | compartment | EC | gene rule | PMID
Alanine Racemase | L-alanine ⇌ D-alanine | cytosol | 5.1.1.1 | alr | -
D-alanine--D-alanine ligase (EC 6.3.2.4) | 2 D-alanine + ATP → ADP + D-Alanyl-D-alanine + H+ + phosphate | cytosol | 6.3.2.4 | - | -
Argininosuccinate Synthase | L-aspartate + ATP + L-citrulline → AMP + N(omega)-(L-Arginino)succinate + H+ + Diphosphate | cytosol | 6.3.4.5 | RIKMI_RS0106395 | -
Argininosuccinate Lyase | N(omega)-(L-Arginino)succinate ⇌ L-arginine + Fumarate | cytosol | 4.3.2.1 | argH | -
asparagine synthetase | L-aspartate + ATP + Ammonium → AMP + L-asparagine + H+ + Diphosphate | cytosol | 6.3.1.1 | asnA | -
L-aspartase | L-aspartate → Fumarate + Ammonium | cytosol | 4.3.1.1 | aspA | -
Aspartate Transaminase | 2-Oxoglutarate + L-aspartate ⇌ L-glutamate + Oxaloacetate | cytosol | 2.6.1.1 | RIKMI_RS0101155 or RIKMI_RS0112105 or RIKMI_RS0101235 | -

Genes: alr, argH, RIKMI_RS0106395, asnA, aspA, RIKMI_RS0101155, RIKMI_RS0112105, RIKMI_RS0101235

Subsystem: Alanine and aspartate metabolism